KBase model GCF_000209655.1: Pyruvate metabolism
Organism: Pusillimonas sp. T7-7
9 reactions and 16 genes.
The model file names no subsystems; reactions are grouped by the subsystem or pathway that their identifiers have in BiGG, VMH, KEGG or MetaCyc, so a group may be only a fragment of its pathway.

reaction | equation | compartment | EC | gene rule | PMID
phosphate:oxaloacetate carboxy-lyase (adding phosphate;phosphoenolpyruvate-forming) | Phosphate + Oxaloacetate + H+ <-> H2O + CO2 + Phosphoenolpyruvate | cytosol | 4.1.1.31 | PT7_RS16925 | -
(S)-lactaldehyde:NAD+ oxidoreductase | H2O + NAD + L-Lactaldehyde <-> NADH + 2 H+ + L-Lactate | cytosol | 1.2.1.-, 1.2.1.21, 1.2.1.22 | PT7_RS07815 or PT7_RS04405 | -
(S)-Lactate:ferricytochrome-c 2-oxidoreductase | 2 Cytochrome c3+ + L-Lactate <-> Pyruvate + 2 H+ + 2 Cytochrome c2+ | cytosol | 1.1.2.3 | PT7_RS17560 and PT7_RS01800 and PT7_RS12935 and PT7_RS17770 | -
ATP:pyruvate,water phosphotransferase | H2O + ATP + Pyruvate -> Phosphate + AMP + Phosphoenolpyruvate + 3 H+ | cytosol | 2.7.9.2 | PT7_RS05085 | -
Acetyl phosphate phosphohydrolase | H2O + Acetylphosphate -> Phosphate + Acetate + H+ | cytosol | 3.6.1.7 | PT7_RS05640 | -
(R)-S-Lactoylglutathione hydrolase | H2O + (R)-S-Lactoylglutathione -> GSH + H+ + D-Lactate | cytosol | 3.1.2.6 | PT7_RS17405 | -
(R)-S-Lactoylglutathione methylglyoxal-lyase (isomerizing) | (R)-S-Lactoylglutathione <-> GSH + 2-Oxopropanal | cytosol | 4.4.1.5 | PT7_RS13595 and PT7_RS00220 | -
acetyl-CoA:glyoxylate C-acetyltransferase (thioester-hydrolysing, carboxymethyl-forming) | H2O + Acetyl-CoA + Glyoxalate -> CoA + H+ + L-Malate | cytosol | 2.3.3.9, 4.1.3.2 | PT7_RS14570 | -
(S)-Malate:NADP+ oxidoreductase(oxaloacetate-decarboxylating) | NADP + L-Malate -> NADPH + CO2 + Pyruvate | cytosol | 1.1.1.40 | PT7_RS02060 and PT7_RS10015 and PT7_RS10170 | -